L-threonine biosynthesis in Sphingobium scionense

Class: Amino-acid biosynthesis. Proteins placed by automatic annotation (unreviewed entries).

Sub-pathway: L-threonine from L-aspartate
Step 1 of 5: aspartate kinase (EC 2.7.2.4). Genes: GGQ90_001883 (A0A7W6PU87)
  L-aspartate + ATP = 4-phospho-L-aspartate + ADP [RHEA:23776]
Step 2 of 5: aspartate-semialdehyde dehydrogenase (EC 1.2.1.11). Genes: asd (GGQ90_001022, A0A7W6LMS2)
  L-aspartate 4-semialdehyde + phosphate + NADP(+) = 4-phospho-L-aspartate + NADPH + H(+) [RHEA:24284]
Step 4 of 5: homoserine kinase (EC 2.7.1.39). Genes: thrB (GGQ90_001716, A0A7W6LQW9)
  L-homoserine + ATP = O-phospho-L-homoserine + ADP + H(+) [RHEA:13985]
Step 5 of 5: threonine synthase (EC 4.2.3.1). Genes: GGQ90_003112 (A0A7W6LTY7), GGQ90_002223 (A0A7W6PWZ1)
  O-phospho-L-homoserine + H2O = L-threonine + phosphate [RHEA:10840]

Not placed at a step:
Other members. Genes: GGQ90_001522 (A0A7W6PW08)
